Organism: Roseivirga pacifica. Proteins placed by automatic annotation (unreviewed entries).

Sub-pathway: sulfite from sulfate
Step 2 of 3: adenylyl-sulfate kinase (EC 2.7.1.25). Genes: cysC (SAMN05216290_0938, A0A1I0N5S8)
  adenosine 5'-phosphosulfate + ATP = 3'-phosphoadenylyl sulfate + ADP + H(+) [RHEA:24152]

Pathway: hydrogen sulfide biosynthesis (sulfur metabolism) in Roseivirga pacifica.
